EMBL GEMs Bacillus solani FJAT 18043: Glycerolipid metabolism
Organism: Bacillus solani FJAT 18043
3 reactions and 4 genes.
The model file names no subsystems; reactions are grouped by the subsystem or pathway that their identifiers have in BiGG, VMH, KEGG or MetaCyc, so a group may be only a fragment of its pathway.

reaction | equation | compartment | EC | gene rule | PMID
Alcohol dehydrogenase  glycerol  NADP | D-Glyceraldehyde + H+ + NADPH -> Glycerol + NADP+ | cytosol | 1.1.1.72 | WP_056685471.1 | -
Dihydroxyacetone kinase | ATP + Dihydroxyacetone -> ADP + Dihydroxyacetone phosphate + H+ | cytosol | 2.7.1.29 | WP_056686630.1 | -
D-Glyceraldehyde dehydrogenase | D-Glyceraldehyde + H2O + NAD+ -> (R)-Glycerate + 2 H+ + NADH | cytosol | 1.2.1.3 | WP_053476107.1 or WP_053476324.1 | -